Path2Models BMID000000142304: Glycolysis / Gluconeogenesis
Organism: Thielavia terrestris (strain ATCC 38088 / NRRL 8126)
41 reactions and 42 genes.
The model assigns no subsystems; reactions are grouped by the KEGG pathway of their KEGG reaction, so a group may be only a fragment of its pathway. Arrows are two-way because the pipeline did not curate directions.

1. D-fructose-1,6-bisphosphate D-glyceraldehyde-3-phosphate-lyase (glycerone-phosphate-forming) (MNXR2184_i), EC 4.1.2.13
   D-fructofuranose 1,6-bisphosphate(4-) <-> D-glyceraldehyde 3-phosphate + glycerone phosphate  (intracellular)
   Genes: THITE_2084674 or THITE_2114840 or THITE_2140511

2. D-glyceraldehyde-3-phosphate:NAD+ oxidoreductase (phosphorylating) (MNXR2549_i), EC 1.2.1.12, 1.2.1.13, 1.2.1.59
   H(+) + NADH(2-) + 3-phosphonato-D-glyceroyl phosphate(4-) <-> D-glyceraldehyde 3-phosphate + NAD(+) + phosphate  (intracellular)
   Genes: THITE_2123551

3. D-glyceraldehyde-3-phosphate aldose-ketose-isomerase (MNXR5115_i), EC 5.3.1.1
   glycerone phosphate <-> D-glyceraldehyde 3-phosphate  (intracellular)
   Genes: THITE_2114837 or THITE_2118655

4. D-glyceraldehyde-3-phosphate:NADP+ oxidoreductase (phosphorylating) (MNXR2550_i), EC 1.2.1.13, 1.2.1.59
   H(+) + 3-phosphonato-D-glyceroyl phosphate(4-) + NADPH <-> NADP(+) + D-glyceraldehyde 3-phosphate + phosphate  (intracellular)
   Genes: THITE_2123551

5. Acetaldehyde:NADP+ oxidoreductase (MNXR658_i), EC 1.2.1.3, 1.2.1.4, 1.2.1.5
   H2O + NADP(+) + acetaldehyde <-> 2 H(+) + acetate + NADPH  (intracellular)
   Genes: THITE_2123173

6. Acetaldehyde:NAD+ oxidoreductase (MNXR657_i), EC 1.17.1.4, 1.2.1.18, 1.2.1.19, 1.2.1.21, 1.2.1.22, 1.2.1.24, 1.2.1.28, 1.2.1.3, 1.2.1.31, 1.2.1.32, 1.2.1.36, 1.2.1.39, 1.2.1.41, 1.2.1.46, 1.2.1.47, 1.2.1.48, 1.2.1.5, 1.2.1.69, 1.2.1.8, 1.5.1.12
   H2O + acetaldehyde + NAD(+) <-> 2 H(+) + NADH(2-) + acetate  (intracellular)
   Genes: THITE_2123173

7. Acetate:CoA ligase (AMP-forming) (MNXR453_i), EC 6.2.1.1
   diphosphate(3-) + AMP + acetyl-CoA(4-) <-> CoA + acetate + ATP  (intracellular)
   Genes: THITE_2123958

8. Acetate:CoA ligase (ADP-forming) (MNXR9724_i), EC 6.2.1.13
   CoA + acetate + ATP <-> acetyl-CoA(4-) + ADP + phosphate  (intracellular)
   Genes: THITE_2123958

9. acetyl-CoA:enzyme N6-(dihydrolipoyl)lysine S-acetyltransferase (MNXR15075_i), EC 2.3.1.12
   dihydrolipoylprotein + acetyl-CoA(4-) <-> CoA + [Dihydrolipoyllysine-residue acetyltransferase] S-acetyldihydrolipoyllysine  (intracellular)
   Genes: THITE_2116187 or THITE_2112699 or THITE_2116698 or THITE_2116720 or THITE_2119876

10. R03270 (MNXR59470_i), EC 1.2.4.1
   H(+) + [Dihydrolipoyllysine-residue acetyltransferase] S-acetyldihydrolipoyllysine + Thiamine diphosphate <-> 2-Hydroxyethyl-ThPP + Enzyme N6-(lipoyl)lysine  (intracellular)
   Genes: THITE_2112699 or THITE_2119876 or THITE_2116187 or THITE_2116698 or THITE_2116720

11. R00755 (MNXR59183_i), EC 4.1.1.1
   H(+) + acetaldehyde + Thiamine diphosphate <-> 2-Hydroxyethyl-ThPP  (intracellular)
   Genes: THITE_2116720

12. pyruvate:thiamin diphosphate acetaldehydetransferase (decarboxylating) (MNXR59103_i), EC 1.2.4.1, 2.2.1.6, 4.1.1.1
   H(+) + H(+) + pyruvate + Thiamine diphosphate <-> CO(2) + 2-Hydroxyethyl-ThPP  (intracellular)
   Genes: THITE_2116720 or THITE_2112699 or THITE_2119876 or THITE_2116061 or THITE_2171659 or THITE_2116187 or THITE_2116698

13. ATP:oxaloacetate carboxy-lyase (transphosphorylating;phosphoenolpyruvate-forming) (MNXR4383_i), EC 4.1.1.49
   CO(2) + ADP + phosphoenolpyruvate <-> ATP + oxaloacetate  (intracellular)
   Genes: THITE_2110457

14. GTP:oxaloacetate carboxy-lyase (adding GTP;phosphoenolpyruvate-forming) (MNXR55831_i), EC 4.1.1.32
   H(+) + oxaloacetate + GTP <-> CO(2) + GDP(2-) + phosphoenolpyruvate  (intracellular)
   Genes: THITE_2110457

15. pyruvate:ferredoxin 2-oxidoreductase (CoA-acetylating) (MNXR56605_i), EC 1.2.7.-, 1.2.7.1
   H(+) + CO(2) + reduced ferredoxin + acetyl-CoA(4-) <-> CoA + oxidized ferredoxin + pyruvate  (intracellular)
   Genes: THITE_2112699 or THITE_2116187 or THITE_2116698 or THITE_2119876

16. (S)-Lactate:NAD+ oxidoreductase (MNXR3215_i), EC 1.1.1.27
   H(+) + NADH(2-) + pyruvate <-> (S)-lactate + NAD(+)  (intracellular)
   Genes: THITE_2051934 or THITE_2106992 or THITE_2115551

17. ethanol:NAD+ oxidoreductase (MNXR648_i), EC 1.1.1.1, 1.1.1.6, 1.1.1.71, 1.1.1.78
   H(+) + NADH(2-) + acetaldehyde <-> ethanol + NAD(+)  (intracellular)
   Genes: THITE_2106655 or THITE_2171621

18. Ethanol:NADP+ oxidoreductase (MNXR649_i), EC 1.1.1.1, 1.1.1.184, 1.1.1.191, 1.1.1.2, 1.1.1.21, 1.1.1.215, 1.1.1.263, 1.1.1.265, 1.1.1.283, 1.1.1.71, 1.1.1.72, 1.1.1.79, 1.1.1.91
   H(+) + NADPH + acetaldehyde <-> ethanol + NADP(+)  (intracellular)
   Genes: THITE_2106655 or THITE_2171621

19. ethanol:cytochrome c oxidoreductase (MNXR59803_i), EC 1.1.2.8
   2 H(+) + 2 ferrocytochrome c + acetaldehyde <-> 2 ferricytochrome c + ethanol  (intracellular)
   Genes: THITE_2106655 or THITE_2171621

20. ethanol:cytochrome c oxidoreductase (MNXR61040_i), EC 1.1.2.7
   2 H(+) + 2 a reduced cytochrome cL + acetaldehyde <-> ethanol + 2 Cytochrome cL  (intracellular)
   Genes: THITE_2106655 or THITE_2171621

21. enzyme N6-(dihydrolipoyl)lysine:NAD+ oxidoreductase (MNXR60456_i), EC 1.8.1.4
   H(+) + NADH(2-) + Enzyme N6-(lipoyl)lysine <-> dihydrolipoylprotein + NAD(+)  (intracellular)
   Genes: THITE_2116698 or THITE_128217 or THITE_2124124 or THITE_2109621 or THITE_2109867 or THITE_2112966 or THITE_2112699 or THITE_2116187 or THITE_2116720 or THITE_2119876

22. ATP:pyruvate 2-O-phosphotransferase (MNXR4545_i), EC 2.7.1.40
   pyruvate + ATP <-> H(+) + ADP + phosphoenolpyruvate  (intracellular)
   Genes: THITE_2117561 or THITE_126586 or THITE_2050481

23. 2-phospho-D-glycerate hydro-lyase (phosphoenolpyruvate-forming) (MNXR1898_i), EC 4.2.1.11
   H2O + phosphoenolpyruvate <-> 2-phospho-D-glycerate  (intracellular)
   Genes: THITE_2113774

24. 2-Phospho-D-glycerate 2,3-phosphomutase (MNXR4195_i), EC 5.4.2.1, 5.4.2.4
   3-phospho-D-glycerate <-> 2-phospho-D-glycerate  (intracellular)
   Genes: THITE_2111434 or THITE_2117229

25. ITP:oxaloacetate carboxy-lyase (adding ITP; phosphoenolpyruvate-forming) (MNXR57656_i), EC 4.1.1.32, 4.1.1.49
   H(+) + CO(2) + phosphoenolpyruvate + IDP <-> ITP(3-) + oxaloacetate  (intracellular)
   Genes: THITE_2110457

26. ATP:D-fructose-6-phosphate 1-phosphotransferase (MNXR39694_i), EC 2.7.1.11
   H(+) + D-fructofuranose 1,6-bisphosphate(4-) + ADP <-> ATP + beta-D-fructofuranose 6-phosphate(2-)  (intracellular)
   Genes: THITE_2112932 or THITE_2110333

27. D-Fructose-1,6-bisphosphate 1-phosphohydrolase (MNXR39683_i), EC 3.1.3.11
   H2O + D-fructofuranose 1,6-bisphosphate(4-) <-> beta-D-fructofuranose 6-phosphate(2-) + phosphate  (intracellular)
   Genes: THITE_2110333 or THITE_2112932

28. alpha-D-Glucose 6-phosphate ketol-isomerase (MNXR35757_i), EC 5.3.1.9
   beta-D-fructofuranose 6-phosphate(2-) <-> alpha-D-glucose 6-phosphate(2-)  (intracellular)
   Genes: THITE_2114782

29. alpha-D-Glucose 1-phosphate 1,6-phosphomutase (MNXR34277_i), EC 5.4.2.10, 5.4.2.2, 5.4.2.5, 5.4.2.6, 5.4.2.8
   alpha-D-glucose 6-phosphate(2-) <-> alpha-D-glucose 1-phosphate(2-)  (intracellular)
   Genes: THITE_2113222

30. alpha-D-Glucose 6-phosphate ketol-isomerase (MNXR6501_i), EC 5.1.3.15, 5.3.1.9
   alpha-D-glucose 6-phosphate(2-) <-> beta-D-glucose 6-phosphate(2-)  (intracellular)
   Genes: THITE_2114782 or THITE_127436

31. D-glucose-6-phosphate aldose-ketose-isomerase (MNXR31472_i), EC 5.3.1.9
   beta-D-fructofuranose 6-phosphate(2-) <-> beta-D-glucose 6-phosphate(2-)  (intracellular)
   Genes: THITE_2114782

32. ATP:beta-D-glucose 6-phosphotransferase (MNXR5673_i), EC 2.7.1.1, 2.7.1.2
   H(+) + beta-D-glucose 6-phosphate(2-) + ADP <-> beta-D-glucose + ATP  (intracellular)
   Genes: THITE_2110152 or THITE_2112792 or THITE_2114033

33. D-glucose 1-epimerase (MNXR6549_i), EC 5.1.3.3
   beta-D-glucose <-> alpha-D-glucose  (intracellular)
   Genes: THITE_2123895

34. ATP:alpha-D-glucose 6-phosphotransferase (MNXR14890_i), EC 2.7.1.1, 2.7.1.2
   H(+) + alpha-D-glucose 6-phosphate(2-) + ADP <-> ATP + alpha-D-glucose  (intracellular)
   Genes: THITE_2110152 or THITE_2112792 or THITE_2114033

35. alpha-D-Glucose 6-phosphate phosphohydrolase (MNXR14892_i), EC 3.1.3.9
   H2O + alpha-D-glucose 6-phosphate(2-) <-> phosphate + alpha-D-glucose  (intracellular)
   Genes: THITE_2110152 or THITE_2112792 or THITE_2114033

36. Polyphosphate:D-glucose 6-phosphotransferase (MNXR14977_i), EC 2.7.1.63
   an oligophosphate + alpha-D-glucose <-> an oligophosphate + alpha-D-glucose 6-phosphate(2-)  (intracellular)
   Genes: THITE_2110152 or THITE_2112792 or THITE_2114033

37. Polyphosphate:D-glucose 6-phosphotransferase (MNXR14975_i), EC 2.7.1.63
   beta-D-glucose + an oligophosphate <-> an oligophosphate + beta-D-glucose 6-phosphate(2-)  (intracellular)
   Genes: THITE_2110152 or THITE_2112792 or THITE_2114033

38. ADP:D-glucose 6-phosphotransferase (MNXR18585_i), EC 2.7.1.147
   H(+) + AMP + beta-D-glucose 6-phosphate(2-) <-> beta-D-glucose + ADP  (intracellular)
   Genes: THITE_2110152 or THITE_2112792 or THITE_2114033

39. ADP:D-glucose 6-phosphotransferase (MNXR18584_i), EC 2.7.1.147
   H(+) + AMP + alpha-D-glucose 6-phosphate(2-) <-> ADP + alpha-D-glucose  (intracellular)
   Genes: THITE_2110152 or THITE_2112792 or THITE_2114033

40. ADP:D-fructose-6-phosphate 1-phosphotransferase (MNXR39702_i), EC 2.7.1.146
   H(+) + AMP + D-fructofuranose 1,6-bisphosphate(4-) <-> ADP + beta-D-fructofuranose 6-phosphate(2-)  (intracellular)
   Genes: THITE_2110333 or THITE_2112932

41. ATP:3-phospho-D-glycerate 1-phosphotransferase (MNXR4189_i), EC 2.7.2.3
   3-phosphonato-D-glyceroyl phosphate(4-) + ADP <-> 3-phospho-D-glycerate + ATP  (intracellular)
   Genes: THITE_2114239